MapMan bin: RNA biosynthesis > RNA polymerase II-dependent transcription > transcription co-activation > MEDIATOR complex > other components > component MED34
Species: Vanilla planifolia
Database: MapMan bin assignment (PLAZA 5.0)
Identifier: 15.3.4.4.5.3
Parent bin: RNA biosynthesis > RNA polymerase II-dependent transcription > transcription co-activation > MEDIATOR complex > other components

Genes assigned to this bin (2):
- HPP92_003405
- HPP92_003426
